Protein lipoylation via exogenous pathway in Thermoanaerobacter pseudethanolicus ATCC 33223

Class: Protein modification. Proteins placed by automatic annotation (unreviewed entries).

Sub-pathway: protein N(6)-(lipoyl)lysine from lipoate
Step 1 of 2: lipoate--protein ligase (EC 6.3.1.20). Genes: Teth39_1987 (B0KD94)
  L-lysyl-[lipoyl-carrier protein] + (R)-lipoate + ATP = N(6)-[(R)-lipoyl]-L-lysyl-[lipoyl-carrier protein] + AMP + diphosphate + H(+) [RHEA:49288]
